Protein biosynthesis > ribosome biogenesis > large ribosomal subunit (LSU) > LSU processome > pre-60S ribosomal subunit nuclear assembly > assembly factor (EBP2)
Populus trichocarpa, MapMan bin assignment (PLAZA 5.0)

Identifier: 17.1.2.2.1.5
Parent bin: Protein biosynthesis > ribosome biogenesis > large ribosomal subunit (LSU) > LSU processome > pre-60S ribosomal subunit nuclear assembly

Genes assigned to this bin (1):
- LOC7476764 (probable rRNA-processing protein EBP2 homolog)
